Phytoene biosynthesis in Massarina eburnea CBS 473.64

Class: Carotenoid biosynthesis. Proteins placed by automatic annotation (unreviewed entries).

Sub-pathway: all-trans-phytoene from geranylgeranyl diphosphate
Step 1 of 1: 15-cis-phytoene synthase (EC 2.5.1.32); lycopene beta-cyclase (EC 5.5.1.19). Genes: P280DRAFT_496707 (A0A6A6S5N6)
  2 (2E,6E,10E)-geranylgeranyl diphosphate = 15-cis-phytoene + 2 diphosphate [RHEA:34475]
  gamma-carotene = all-trans-beta-carotene [RHEA:32239]
  all-trans-lycopene = gamma-carotene [RHEA:32219]
